A KEGG organism pathway
Organism: Roseovarius mucosus (Prokaryotes > Bacteria > Alphaproteobacteria > Roseovarius)
Derived from the reference map by orthology, which does not show that the pathway is active here.
Only part of this genome's gene assignments is listed here.

Reaction sequence 1 (genes listed for only part of it):
1. D-Erythrose 4-phosphate <=> 4-Phospho-D-erythronate. Reaction R01825.
2. 4-Phospho-D-erythronate <=> 2-Oxo-3-hydroxy-4-phosphobutanoate. Reaction R04210.
3. 2-Oxo-3-hydroxy-4-phosphobutanoate <=> O-Phospho-4-hydroxy-L-threonine. O-Phospho-4-hydroxy-L-threonine + 2-Oxoglutarate <=> 2-Oxo-3-hydroxy-4-phosphobutanoate + L-Glutamate (R05085, EC 2.6.1.52). Catalysed by phosphoserine aminotransferase: serC (ROSMUCSMR3_01849).
4. O-Phospho-4-hydroxy-L-threonine => 2-Amino-3-oxo-4-phosphonooxybutyrate. O-Phospho-4-hydroxy-L-threonine + NAD+ <=> 2-Amino-3-oxo-4-phosphonooxybutyrate + NADH + H+ (R05681, EC 1.1.1.262). Catalysed by 4-hydroxythreonine-4-phosphate dehydrogenase: pdxA (ROSMUCSMR3_03443).
5. 2-Amino-3-oxo-4-phosphonooxybutyrate => 3-Amino-2-oxopropyl phosphate. 2-Amino-3-oxo-4-phosphonooxybutyrate <=> 3-Amino-2-oxopropyl phosphate + CO2 (R07406, EC 1.1.1.262). Catalysed by 4-hydroxythreonine-4-phosphate dehydrogenase: pdxA.
6. 3-Amino-2-oxopropyl phosphate => Pyridoxine phosphate. 3-Amino-2-oxopropyl phosphate + 1-Deoxy-D-xylulose 5-phosphate <=> Pyridoxine phosphate + Orthophosphate + 2 H2O (R05838, EC 2.6.99.2). Catalysed by pyridoxine 5-phosphate synthase: pdxJ (ROSMUCSMR3_01332).
7. Pyridoxine phosphate => Pyridoxal phosphate. Pyridoxine phosphate + Oxygen <=> Hydrogen peroxide + Pyridoxal phosphate (R00278, EC 1.4.3.5). Catalysed by pyridoxamine 5'-phosphate oxidase: pdxH (ROSMUCSMR3_03843).

Further reactions:
  O-Phospho-4-hydroxy-L-threonine => 4-Hydroxy-L-threonine. O-Phospho-4-hydroxy-L-threonine + H2O <=> 4-Hydroxy-L-threonine + Orthophosphate (R05086, EC 4.2.3.1). Catalysed by threonine synthase: thrC (ROSMUCSMR3_01353).
  Pyridoxine <=> Pyridoxal. Pyridoxine + Oxygen <=> Pyridoxal + Hydrogen peroxide (R01711, EC 1.4.3.5). Catalysed by pyridoxamine 5'-phosphate oxidase: pdxH.
  Pyridoxamine phosphate => Pyridoxal phosphate. Pyridoxamine phosphate + H2O + Oxygen <=> Pyridoxal phosphate + Ammonia + Hydrogen peroxide (R00277, EC 1.4.3.5). Catalysed by pyridoxamine 5'-phosphate oxidase: pdxH.
  Pyridoxamine <=> Pyridoxal. Pyridoxamine + H2O + Oxygen <=> Pyridoxal + Ammonia + Hydrogen peroxide (R01710, EC 1.4.3.5). Catalysed by pyridoxamine 5'-phosphate oxidase: pdxH.

Name of this pathway: Vitamin B6 metabolism - Roseovarius mucosus
KEGG pathway rmm00750
Class: Metabolism > Metabolism of cofactors and vitamins
